Pinene, camphor and geraniol degradation - Rhizobium acidisoli
KEGG pathway rad00907
Organism: Rhizobium acidisoli (Prokaryotes > Bacteria > Alphaproteobacteria > Rhizobium)
Derived from the reference map by orthology, which does not show that the pathway is active here.
Class: Metabolism > Metabolism of terpenoids and polyketides

## Reactions
(2E)-5-Methylhexa-2,4-dienoyl-CoA => 3-Hydroxy-5-methylhex-4-enoyl-CoA. (2E)-5-Methylhexa-2,4-dienoyl-CoA + H2O <=> 3-Hydroxy-5-methylhex-4-enoyl-CoA (R08093, EC 4.2.1.17). Catalysed by enoyl-CoA hydratase: CO657_22270; 3-hydroxyacyl-CoA dehydrogenase / enoyl-CoA hydratase / 3-hydroxybutyryl-CoA epimerase: CO657_01130.
3-Hydroxy-5-methylhex-4-enoyl-CoA => 5-Methyl-3-oxo-4-hexenoyl-CoA. 3-Hydroxy-5-methylhex-4-enoyl-CoA + NAD+ <=> 5-Methyl-3-oxo-4-hexenoyl-CoA + NADH + H+ (R08094, EC 1.1.1.35). Catalysed by 3-hydroxyacyl-CoA dehydrogenase / enoyl-CoA hydratase / 3-hydroxybutyryl-CoA epimerase: CO657_01130.
cis-2-Methyl-5-isopropylhexa-2,5-dienoyl-CoA => 3-Hydroxy-2,6-dimethyl-5-methylene-heptanoyl-CoA. cis-2-Methyl-5-isopropylhexa-2,5-dienoyl-CoA + H2O <=> 3-Hydroxy-2,6-dimethyl-5-methylene-heptanoyl-CoA (R06411, EC 4.2.1.17). Catalysed by enoyl-CoA hydratase: CO657_22270; 3-hydroxyacyl-CoA dehydrogenase / enoyl-CoA hydratase / 3-hydroxybutyryl-CoA epimerase: CO657_01130.
trans-2-Methyl-5-isopropylhexa-2,5-dienoyl-CoA => 3-Hydroxy-2,6-dimethyl-5-methylene-heptanoyl-CoA. trans-2-Methyl-5-isopropylhexa-2,5-dienoyl-CoA + H2O <=> 3-Hydroxy-2,6-dimethyl-5-methylene-heptanoyl-CoA (R06412, EC 4.2.1.17). Catalysed by enoyl-CoA hydratase: CO657_22270; 3-hydroxyacyl-CoA dehydrogenase / enoyl-CoA hydratase / 3-hydroxybutyryl-CoA epimerase: CO657_01130.
